Organism: Marinomonas alcarazii. Proteins placed by automatic annotation (unreviewed entries).

Sub-pathway: ppGpp from GDP
Step 1 of 1: guanosine-3',5'-bis(diphosphate) 3'-diphosphatase (EC 3.1.7.2). Genes: DFP75_11085 (A0A318UR89)
  guanosine 3',5'-bis(diphosphate) + H2O = GDP + diphosphate + H(+) [RHEA:14253]

Pathway: ppGpp biosynthesis (purine metabolism) in Marinomonas alcarazii.
